One subsystem of Gut microbiome atlas model msp_0594, a genome-scale metabolic model of Phascolarctobacterium sp. CAG:266 (metagenomic species pangenome msp_0594): 13 reactions.
The model file names no subsystems; reactions are grouped by the subsystem or pathway that their identifiers have in BiGG, VMH, KEGG or MetaCyc, so a group may be only a fragment of its pathway.

1. ATP:D-ribose 5-phosphotransferase, EC 2.7.1.15
   ATP + D-Ribose => ADP + ribose-5-phosphate  (cytosol)

2. ATP:D-ribose-5-phosphate pyrophosphotransferase, EC 2.7.6.1
   ATP + ribose-5-phosphate => AMP + PRPP  (cytosol)

3. D-Ribose-5-phosphate ketol-isomerase, EC 5.3.1.6
   ribose-5-phosphate <=> D-Ribulose5-phosphate  (cytosol)

4. D-Ribulose-5-phosphate 3-epimerase, EC 5.1.3.1
   D-Ribulose5-phosphate <=> D-Xylulose5-phosphate  (cytosol)

5. D-Ribose 1,5-phosphomutase, EC 5.4.2.2, 5.4.2.7
   Ribose 1-phosphate <=> ribose-5-phosphate  (cytosol)

6. 2-Deoxy-D-ribose-5-phosphate acetaldehyde-lyase, EC 4.1.2.4
   deoxyribose-5-phosphate <=> Acetaldehyde + Glyceraldehyde3-phosphate  (cytosol)

7. Sedoheptulose-7-phosphate:D-glyceraldehyde-3-phosphate, EC 2.2.1.1
   Glyceraldehyde3-phosphate + Sedoheptulose7-phosphate => ribose-5-phosphate + D-Xylulose5-phosphate  (cytosol)

8. Sedoheptulose-7-phosphate:D-glyceraldehyde-3-phosphate, EC 2.2.1.2
   Glyceraldehyde3-phosphate + Sedoheptulose7-phosphate <=> D-fructose-6-phosphate + D-Erythrose4-phosphate  (cytosol)

9. beta-D-Glucose:NAD+ 1-oxoreductase, EC 1.1.1.47
   NAD + beta-D-Glucose <=> NADH + H+ + Gluconolactone  (cytosol)

10. beta-D-Glucose:NADP+ 1-oxoreductase, EC 1.1.1.47
   NADP + beta-D-Glucose <=> NADPH + H+ + Gluconolactone  (cytosol)

11. D-gluconate:NADP+ oxidoreductase, EC 1.1.1.215
   NADPH + H+ + 2-Dehydro-D-gluconate => NADP + GLCN  (cytosol)

12. Deoxyribokinase, EC 2.7.1.15
   ADP + deoxyribose-5-phosphate <=> ATP + Thyminose  (cytosol)

13. glycerate kinase, EC 2.7.1.31
   ATP + Glycerate => ADP + 2-Phospho-D-glycerate  (cytosol)

Subsystem: Pentose phosphate pathway